MapMan bin: Cellular respiration > oxidative phosphorylation > NADH dehydrogenase complex > non-core modules > beta subcomplex > component NDUFB10
Species: Pisum sativum
Database: MapMan bin assignment (PLAZA 5.0)
Identifier: 2.4.1.4.2.8
Parent bin: Cellular respiration > oxidative phosphorylation > NADH dehydrogenase complex > non-core modules > beta subcomplex

Genes assigned to this bin (1):
- Psat1g037680
